Galactose metabolism in Sphingomonas koreensis

Class: Carbohydrate metabolism. Proteins placed by automatic annotation (unreviewed entries).

Member: UDP-glucose 4-epimerase (EC 5.1.3.2). Genes: BRX40_08640 (A0A1L6JG99)
  UDP-alpha-D-glucose = UDP-alpha-D-galactose [RHEA:22168]
